Organism: Gottschalkia acidurici 9a. Proteins placed by automatic annotation (unreviewed entries).

Sub-pathway: spermidine from putrescine
Step 1 of 1: spermidine synthase (EC 2.5.1.16). Genes: speE1 (Curi_c01460, K0AXT1), speE2 (Curi_c27610, K0B2N0)
  S-adenosyl 3-(methylsulfanyl)propylamine + putrescine = S-methyl-5'-thioadenosine + spermidine + H(+) [RHEA:12721]

Pathway: spermidine biosynthesis (amine and polyamine biosynthesis) in Gottschalkia acidurici 9a.
